RNA processing > RNA surveillance > exosome complex > associated co-factor activities > exoribonuclease (Dis3/RRP44)
Hordeum vulgare, MapMan bin assignment (PLAZA 5.0)

Identifier: 16.4.1.2.2
Parent bin: RNA processing > RNA surveillance > exosome complex > associated co-factor activities

Genes assigned to this bin (1):
- Horvu_MOREX_4H01G489200
